Protein neddylation in Rhinopithecus bieti

Class: Protein modification. Proteins placed by automatic annotation (unreviewed entries).

Other members. Genes: ENSRBIG00000037891.1 (A0A2K6LWY6), ENSRBIG00000044270.1 (A0A2K6N1R7)
